Organism: Myiagra hebetior. Proteins placed by automatic annotation (unreviewed entries).

Sub-pathway: acetoacetate from (S)-3-hydroxy-3-methylglutaryl-CoA
Step 1 of 1: hydroxymethylglutaryl-CoA lyase (EC 4.1.3.4). Genes: Hmgcl (MYIHEB_R05250, A0A7K9IEP3), Hmgcll1 (MYIHEB_R12419, A0A7K9IJ13)
  (3S)-3-hydroxy-3-methylglutaryl-CoA = acetoacetate + acetyl-CoA [RHEA:24404]

Pathway: (S)-3-hydroxy-3-methylglutaryl-CoA degradation (metabolic intermediate metabolism) in Myiagra hebetior.
